# Cagra.3834s0005 targets (part 2 of 2)

Organism: Capsella grandiflora
Source: PlantRegMap
Method: promoter motif matches that lie in conserved elements or pass the FunTFBS conservation filter

Targets with a motif in a conserved element, continued:
Cagra.1398s0029, Cagra.1398s0035, Cagra.1398s0042, Cagra.1398s0047, Cagra.14026s0005, Cagra.14044s0004, Cagra.14069s0002, Cagra.14142s0001, Cagra.14155s0001, Cagra.1415s0001, Cagra.1415s0006, Cagra.1427s0002, Cagra.1427s0004, Cagra.1433s0005, Cagra.1443s0002, Cagra.14503s0001, Cagra.1451s0004, Cagra.1451s0007, Cagra.1451s0009, Cagra.1472s0015, Cagra.14813s0003, Cagra.14891s0003, Cagra.14891s0005, Cagra.15036s0008, Cagra.15036s0027,
Cagra.15036s0045, Cagra.15036s0050, Cagra.1504s0009, Cagra.1504s0012, Cagra.1504s0013, Cagra.1504s0015, Cagra.1504s0028, Cagra.1504s0046, Cagra.1504s0056, Cagra.1504s0070, Cagra.1508s0013, Cagra.1508s0029, Cagra.1508s0033, Cagra.1508s0039, Cagra.1508s0040, Cagra.1508s0051, Cagra.1508s0052, Cagra.1508s0062, Cagra.1508s0073, Cagra.1508s0074, Cagra.1508s0085, Cagra.1508s0089, Cagra.1508s0103, Cagra.1508s0111, Cagra.1508s0118,
Cagra.1508s0119, Cagra.1508s0138, Cagra.1508s0140, Cagra.1508s0143, Cagra.1508s0146, Cagra.1508s0151, Cagra.1508s0154, Cagra.1508s0160, Cagra.1508s0161, Cagra.15150s0007, Cagra.1517s0019, Cagra.1517s0020, Cagra.1517s0022, Cagra.1517s0027, Cagra.1517s0037, Cagra.15322s0008, Cagra.1533s0005, Cagra.1535s0007, Cagra.1535s0009, Cagra.1535s0015, Cagra.1535s0018, Cagra.1535s0019, Cagra.1535s0020, Cagra.1549s0007, Cagra.15542s0002,
Cagra.1561s0014, Cagra.1561s0015, Cagra.1561s0020, Cagra.1561s0058, Cagra.1561s0064, Cagra.1562s0020, Cagra.1569s0003, Cagra.1569s0004, Cagra.1569s0009, Cagra.1569s0014, Cagra.1569s0016, Cagra.1569s0022, Cagra.15822s0004, Cagra.15822s0015, Cagra.15822s0018, Cagra.1582s0001, Cagra.1582s0023, Cagra.1582s0025, Cagra.1595s0003, Cagra.1595s0007, Cagra.1595s0034, Cagra.1597s0014, Cagra.1597s0016, Cagra.1597s0017, Cagra.1597s0019,
Cagra.16070s0003, Cagra.16111s0005, Cagra.16111s0008, Cagra.1618s0009, Cagra.1626s0027, Cagra.1626s0048, Cagra.1626s0052, Cagra.1626s0056, Cagra.1626s0057, Cagra.1629s0003, Cagra.1629s0011, Cagra.1629s0015, Cagra.1629s0018, Cagra.1629s0025, Cagra.1629s0033, Cagra.1629s0039, Cagra.1629s0043, Cagra.1629s0049, Cagra.1629s0056, Cagra.1629s0080, Cagra.16319s0005, Cagra.1632s0007, Cagra.1632s0022, Cagra.1642s0027, Cagra.1642s0029,
Cagra.1642s0036, Cagra.1642s0039, Cagra.1642s0042, Cagra.1642s0049, Cagra.1642s0050, Cagra.1642s0052, Cagra.1642s0054, Cagra.1642s0061, Cagra.1642s0067, Cagra.1642s0093, Cagra.1642s0094, Cagra.1642s0099, Cagra.1642s0103, Cagra.16435s0002, Cagra.16435s0009, Cagra.16435s0021, Cagra.1655s0021, Cagra.1655s0025, Cagra.1655s0030, Cagra.1655s0051, Cagra.1655s0063, Cagra.1659s0007, Cagra.16630s0007, Cagra.16630s0008, Cagra.1670s0005,
Cagra.1670s0008, Cagra.1670s0030, Cagra.1671s0019, Cagra.1671s0020, Cagra.1671s0028, Cagra.1671s0032, Cagra.1671s0047, Cagra.1671s0048, Cagra.1671s0052, Cagra.1671s0081, Cagra.1671s0086, Cagra.1671s0096, Cagra.1671s0111, Cagra.1671s0136, Cagra.1671s0144, Cagra.1671s0174, Cagra.1671s0175, Cagra.1671s0183, Cagra.1671s0201, Cagra.1671s0202, Cagra.1671s0203, Cagra.1671s0209, Cagra.1671s0210, Cagra.1671s0211, Cagra.1671s0228,
Cagra.1671s0248, Cagra.1671s0249, Cagra.1671s0252, Cagra.1671s0275, Cagra.1671s0285, Cagra.1671s0290, Cagra.1671s0291, Cagra.1671s0292, Cagra.1671s0295, Cagra.1671s0308, Cagra.1671s0310, Cagra.1671s0317, Cagra.1671s0318, Cagra.1671s0331, Cagra.1671s0352, Cagra.1671s0367, Cagra.1671s0369, Cagra.1671s0384, Cagra.1671s0406, Cagra.1674s0003, Cagra.16771s0003, Cagra.1681s0002, Cagra.1681s0003, Cagra.1681s0011, Cagra.1681s0012,
Cagra.1681s0020, Cagra.1681s0023, Cagra.1681s0045, Cagra.1681s0051, Cagra.1681s0052, Cagra.1681s0059, Cagra.1690s0002, Cagra.1695s0003, Cagra.1695s0014, Cagra.1695s0015, Cagra.1695s0018, Cagra.1696s0002, Cagra.1696s0003, Cagra.1696s0006, Cagra.1696s0019, Cagra.1696s0034, Cagra.1696s0052, Cagra.1696s0056, Cagra.1702s0003, Cagra.1704s0005, Cagra.1704s0006, Cagra.1707s0013, Cagra.1707s0014, Cagra.1714s0011, Cagra.1718s0008,
Cagra.1718s0009, Cagra.1718s0019, Cagra.1721s0002, Cagra.1725s0002, Cagra.1725s0017, Cagra.1725s0034, Cagra.1725s0038, Cagra.1725s0046, Cagra.1725s0053, Cagra.1725s0064, Cagra.1725s0076, Cagra.1725s0078, Cagra.1725s0102, Cagra.1725s0111, Cagra.1725s0121, Cagra.1725s0125, Cagra.1725s0127, Cagra.1735s0008, Cagra.1742s0021, Cagra.1742s0039, Cagra.1742s0041, Cagra.1742s0043, Cagra.1742s0048, Cagra.1742s0049, Cagra.1744s0001,
Cagra.1744s0002, Cagra.1744s0005, Cagra.1744s0009, Cagra.1744s0013, Cagra.1744s0016, Cagra.1757s0007, Cagra.1757s0024, Cagra.17706s0002, Cagra.1772s0017, Cagra.1772s0019, Cagra.1772s0024, Cagra.1772s0025, Cagra.1772s0027, Cagra.1772s0029, Cagra.1772s0031, Cagra.1772s0034, Cagra.1772s0035, Cagra.1772s0036, Cagra.1777s0026, Cagra.1777s0030, Cagra.1777s0040, Cagra.18121s0002, Cagra.18132s0002, Cagra.1822s0012, Cagra.1822s0023,
Cagra.1822s0025, Cagra.1822s0027, Cagra.1822s0030, Cagra.1822s0035, Cagra.1822s0037, Cagra.1822s0069, Cagra.1822s0078, Cagra.18315s0003, Cagra.1838s0005, Cagra.1838s0008, Cagra.1838s0025, Cagra.1841s0002, Cagra.1841s0003, Cagra.18459s0003, Cagra.1850s0007, Cagra.1850s0013, Cagra.1850s0020, Cagra.1850s0024, Cagra.1873s0006, Cagra.1873s0010, Cagra.1876s0003, Cagra.1876s0011, Cagra.18800s0003, Cagra.1884s0004, Cagra.1884s0007,
Cagra.1884s0008, Cagra.1905s0003, Cagra.1912s0005, Cagra.1912s0007, Cagra.1914s0007, Cagra.1914s0009, Cagra.1914s0029, Cagra.1917s0015, Cagra.1934s0002, Cagra.1945s0010, Cagra.1952s0025, Cagra.1952s0026, Cagra.1952s0027, Cagra.1952s0032, Cagra.1953s0001, Cagra.1957s0005, Cagra.1960s0005, Cagra.1960s0006, Cagra.1961s0013, Cagra.1961s0021, Cagra.1961s0025, Cagra.1961s0027, Cagra.1961s0031, Cagra.1961s0053, Cagra.1961s0066,
Cagra.1961s0074, Cagra.1961s0075, Cagra.1968s0007, Cagra.1968s0012, Cagra.1968s0032, Cagra.1968s0048, Cagra.1968s0049, Cagra.1968s0052, Cagra.1968s0057, Cagra.1968s0079, Cagra.1968s0092, Cagra.1968s0101, Cagra.1968s0102, Cagra.1968s0105, Cagra.1968s0117, Cagra.1968s0122, Cagra.1968s0127, Cagra.1968s0128, Cagra.1968s0141, Cagra.1968s0148, Cagra.1968s0152, Cagra.1981s0003, Cagra.1981s0006, Cagra.1981s0024, Cagra.1981s0025,
Cagra.1986s0002, Cagra.2007s0005, Cagra.2007s0021, Cagra.2007s0032, Cagra.2007s0034, Cagra.2007s0047, Cagra.2007s0052, Cagra.2007s0053, Cagra.20132s0002, Cagra.20132s0010, Cagra.2026s0006, Cagra.2026s0019, Cagra.20650s0002, Cagra.2093s0016, Cagra.20943s0005, Cagra.2097s0021, Cagra.2098s0008, Cagra.2098s0009, Cagra.2098s0017, Cagra.2098s0023, Cagra.2098s0037, Cagra.2098s0039, Cagra.2098s0044, Cagra.2098s0049, Cagra.2098s0050,
Cagra.2098s0053, Cagra.2098s0054, Cagra.2098s0072, Cagra.2098s0073, Cagra.20992s0002, Cagra.2104s0004, Cagra.2104s0005, Cagra.2104s0009, Cagra.2104s0012, Cagra.2104s0031, Cagra.2108s0005, Cagra.2108s0006, Cagra.2108s0007, Cagra.21096s0001, Cagra.2117s0002, Cagra.2117s0032, Cagra.2117s0068, Cagra.21437s0002, Cagra.2145s0004, Cagra.2145s0005, Cagra.21650s0002, Cagra.2171s0005, Cagra.2171s0007, Cagra.2175s0001, Cagra.2175s0006,
Cagra.2175s0019, Cagra.2175s0038, Cagra.2175s0040, Cagra.2181s0013, Cagra.21839s0004, Cagra.2186s0002, Cagra.2197s0003, Cagra.2197s0008, Cagra.2197s0018, Cagra.2197s0026, Cagra.2197s0031, Cagra.2197s0042, Cagra.21986s0005, Cagra.2230s0002, Cagra.2231s0002, Cagra.2231s0005, Cagra.2231s0009, Cagra.2231s0010, Cagra.2231s0028, Cagra.2235s0004, Cagra.2235s0009, Cagra.2235s0011, Cagra.2235s0030, Cagra.2235s0037, Cagra.2235s0039,
Cagra.2236s0004, Cagra.2236s0021, Cagra.2236s0022, Cagra.2238s0019, Cagra.2238s0020, Cagra.2238s0027, Cagra.2238s0033, Cagra.2238s0040, Cagra.2238s0047, Cagra.2238s0049, Cagra.2238s0050, Cagra.2238s0076, Cagra.2238s0086, Cagra.2238s0108, Cagra.2238s0109, Cagra.2240s0021, Cagra.2240s0022, Cagra.2240s0025, Cagra.2240s0029, Cagra.2240s0032, Cagra.2240s0034, Cagra.2240s0037, Cagra.2240s0047, Cagra.2240s0048, Cagra.2252s0003,
Cagra.2252s0007, Cagra.2257s0002, Cagra.2261s0014, Cagra.2281s0021, Cagra.2281s0022, Cagra.2281s0032, Cagra.2281s0034, Cagra.22847s0001, Cagra.23063s0002, Cagra.2306s0021, Cagra.2306s0025, Cagra.2306s0026, Cagra.2306s0029, Cagra.2306s0035, Cagra.2310s0001, Cagra.2310s0003, Cagra.2310s0007, Cagra.2310s0013, Cagra.2315s0004, Cagra.2315s0005, Cagra.2315s0012, Cagra.2337s0005, Cagra.2350s0001, Cagra.2350s0018, Cagra.2350s0025,
Cagra.2350s0034, Cagra.2350s0044, Cagra.2350s0045, Cagra.2350s0066, Cagra.2350s0067, Cagra.2350s0068, Cagra.2350s0069, Cagra.2350s0079, Cagra.2350s0082, Cagra.2350s0088, Cagra.2350s0091, Cagra.2350s0096, Cagra.2350s0104, Cagra.23565s0002, Cagra.23565s0006, Cagra.23565s0010, Cagra.23565s0011, Cagra.2374s0002, Cagra.2374s0003, Cagra.2374s0016, Cagra.2374s0058, Cagra.2374s0061, Cagra.2374s0064, Cagra.2381s0011, Cagra.2381s0022,
Cagra.2383s0005, Cagra.2383s0009, Cagra.2383s0010, Cagra.2383s0012, Cagra.23907s0010, Cagra.23907s0011, Cagra.23907s0012, Cagra.24049s0002, Cagra.2418s0006, Cagra.2418s0023, Cagra.2418s0024, Cagra.2420s0004, Cagra.2420s0006, Cagra.2420s0008, Cagra.2428s0008, Cagra.2438s0022, Cagra.2438s0025, Cagra.2438s0028, Cagra.2438s0033, Cagra.2438s0043, Cagra.24523s0001, Cagra.2455s0003, Cagra.2460s0036, Cagra.2460s0045, Cagra.2460s0052,
Cagra.2471s0005, Cagra.2471s0006, Cagra.2471s0010, Cagra.2471s0017, Cagra.2471s0018, Cagra.2471s0029, Cagra.2471s0030, Cagra.2471s0034, Cagra.2471s0038, Cagra.2471s0047, Cagra.2471s0054, Cagra.2481s0004, Cagra.2489s0007, Cagra.2493s0002, Cagra.2494s0004, Cagra.2494s0006, Cagra.2495s0002, Cagra.2495s0003, Cagra.2495s0015, Cagra.2495s0016, Cagra.2515s0006, Cagra.2515s0007, Cagra.2515s0010, Cagra.2515s0013, Cagra.2515s0028,
Cagra.2515s0039, Cagra.2515s0040, Cagra.2515s0055, Cagra.2516s0014, Cagra.2516s0022, Cagra.2519s0007, Cagra.2519s0017, Cagra.2519s0019, Cagra.2519s0029, Cagra.2519s0036, Cagra.2519s0040, Cagra.2519s0042, Cagra.2519s0050, Cagra.2552s0001, Cagra.2552s0006, Cagra.2552s0013, Cagra.2552s0015, Cagra.2552s0016, Cagra.2552s0018, Cagra.2552s0026, Cagra.2564s0004, Cagra.2564s0006, Cagra.2564s0007, Cagra.2564s0013, Cagra.2564s0024,
Cagra.2622s0044, Cagra.2622s0049, Cagra.2623s0008, Cagra.2623s0009, Cagra.2625s0022, Cagra.26283s0004, Cagra.2636s0004, Cagra.2636s0028, Cagra.2637s0003, Cagra.2637s0010, Cagra.2637s0017, Cagra.2662s0005, Cagra.2662s0006, Cagra.2662s0007, Cagra.2675s0011, Cagra.2675s0013, Cagra.2692s0016, Cagra.2692s0029, Cagra.2692s0041, Cagra.27134s0001, Cagra.2774s0002, Cagra.2774s0015, Cagra.2776s0002, Cagra.2776s0004, Cagra.2776s0020,
Cagra.2793s0001, Cagra.2799s0004, Cagra.2848s0001, Cagra.2848s0019, Cagra.2848s0022, Cagra.2848s0023, Cagra.2848s0026, Cagra.2848s0060, Cagra.2848s0078, Cagra.2848s0079, Cagra.2848s0080, Cagra.2848s0081, Cagra.2848s0086, Cagra.2858s0005, Cagra.2870s0002, Cagra.2897s0005, Cagra.2897s0020, Cagra.2897s0023, Cagra.2897s0024, Cagra.2913s0008, Cagra.29212s0001, Cagra.2925s0014, Cagra.2925s0026, Cagra.2935s0001, Cagra.2935s0003,
Cagra.2935s0004, Cagra.2935s0005, Cagra.2935s0006, Cagra.2935s0020, Cagra.2961s0008, Cagra.2961s0020, Cagra.2961s0031, Cagra.2961s0032, Cagra.2961s0037, Cagra.2961s0038, Cagra.2961s0049, Cagra.2968s0015, Cagra.2969s0001, Cagra.2969s0006, Cagra.2991s0005, Cagra.2991s0008, Cagra.2991s0009, Cagra.2991s0016, Cagra.2991s0029, Cagra.2991s0032, Cagra.2991s0038, Cagra.2991s0041, Cagra.3025s0005, Cagra.3060s0002, Cagra.3060s0004,
Cagra.3108s0001, Cagra.3125s0002, Cagra.3125s0006, Cagra.3126s0013, Cagra.3126s0020, Cagra.3132s0029, Cagra.3135s0002, Cagra.3160s0003, Cagra.3166s0005, Cagra.3166s0007, Cagra.3166s0026, Cagra.3166s0028, Cagra.3166s0042, Cagra.3166s0044, Cagra.3166s0060, Cagra.3166s0062, Cagra.3166s0070, Cagra.3166s0071, Cagra.3166s0074, Cagra.3181s0003, Cagra.3181s0009, Cagra.3181s0017, Cagra.3217s0007, Cagra.3217s0014, Cagra.3262s0020,
Cagra.3262s0027, Cagra.3264s0014, Cagra.3271s0004, Cagra.3271s0009, Cagra.3285s0005, Cagra.3285s0012, Cagra.3325s0003, Cagra.3325s0004, Cagra.3325s0012, Cagra.3343s0003, Cagra.3343s0005, Cagra.3346s0007, Cagra.3346s0010, Cagra.3346s0019, Cagra.3346s0023, Cagra.3356s0013, Cagra.3356s0040, Cagra.3356s0044, Cagra.3356s0045, Cagra.3356s0047, Cagra.3356s0058, Cagra.3356s0061, Cagra.3356s0065, Cagra.3356s0067, Cagra.3356s0068,
Cagra.3356s0069, Cagra.3356s0072, Cagra.3356s0073, Cagra.3356s0077, Cagra.3356s0079, Cagra.3359s0003, Cagra.3359s0006, Cagra.3359s0009, Cagra.3364s0002, Cagra.3364s0006, Cagra.3364s0012, Cagra.3364s0020, Cagra.3366s0007, Cagra.3366s0020, Cagra.3373s0003, Cagra.3373s0005, Cagra.3373s0038, Cagra.3373s0046, Cagra.3373s0050, Cagra.3373s0052, Cagra.3373s0055, Cagra.3375s0002, Cagra.3392s0014, Cagra.3395s0005, Cagra.3418s0008,
Cagra.3418s0011, Cagra.3427s0001, Cagra.3432s0012, Cagra.3432s0013, Cagra.3449s0004, Cagra.3467s0033, Cagra.3467s0039, Cagra.3467s0040, Cagra.3467s0051, Cagra.3467s0052, Cagra.3467s0054, Cagra.3474s0009, Cagra.3489s0001, Cagra.3501s0011, Cagra.3501s0012, Cagra.3501s0021, Cagra.3501s0023, Cagra.3501s0027, Cagra.3501s0043, Cagra.3501s0044, Cagra.3501s0057, Cagra.3501s0064, Cagra.3501s0066, Cagra.3501s0101, Cagra.3501s0134,
Cagra.3501s0136, Cagra.3501s0145, Cagra.3501s0164, Cagra.3501s0169, Cagra.3501s0170, Cagra.3517s0004, Cagra.3517s0039, Cagra.3517s0040, Cagra.3517s0048, Cagra.3517s0049, Cagra.3517s0053, Cagra.3517s0054, Cagra.3519s0013, Cagra.3519s0022, Cagra.3519s0023, Cagra.3519s0024, Cagra.3527s0001, Cagra.3527s0008, Cagra.3527s0020, Cagra.3527s0027, Cagra.3527s0029, Cagra.3527s0031, Cagra.3527s0042, Cagra.3527s0056, Cagra.3528s0007,
Cagra.3528s0009, Cagra.3528s0010, Cagra.3542s0009, Cagra.3545s0007, Cagra.3598s0013, Cagra.3598s0014, Cagra.3598s0017, Cagra.3631s0006, Cagra.3631s0012, Cagra.3641s0008, Cagra.3641s0011, Cagra.3641s0018, Cagra.3641s0021, Cagra.3651s0006, Cagra.3675s0002, Cagra.3675s0006, Cagra.3675s0017, Cagra.3696s0004, Cagra.3696s0007, Cagra.3696s0018, Cagra.3706s0022, Cagra.3706s0023, Cagra.3706s0027, Cagra.3745s0003, Cagra.3745s0004,
Cagra.3745s0021, Cagra.3782s0019, Cagra.3793s0006, Cagra.3793s0015, Cagra.3802s0002, Cagra.3807s0001, Cagra.3807s0006, Cagra.3807s0023, Cagra.3807s0030, Cagra.3807s0044, Cagra.3807s0060, Cagra.3812s0003, Cagra.3823s0010, Cagra.3823s0013, Cagra.3899s0001, Cagra.3924s0007, Cagra.3924s0010, Cagra.3930s0008, Cagra.3960s0007, Cagra.3976s0001, Cagra.4003s0002, Cagra.4003s0014, Cagra.4003s0015, Cagra.4003s0022, Cagra.4003s0037,
Cagra.4003s0040, Cagra.4003s0048, Cagra.4003s0049, Cagra.4011s0002, Cagra.4031s0009, Cagra.4031s0029, Cagra.4031s0036, Cagra.4082s0003, Cagra.4082s0018, Cagra.4085s0001, Cagra.4091s0005, Cagra.4091s0029, Cagra.4093s0005, Cagra.4093s0015, Cagra.4093s0022, Cagra.4093s0026, Cagra.4095s0003, Cagra.4122s0006, Cagra.4138s0002, Cagra.4138s0029, Cagra.4138s0034, Cagra.4138s0035, Cagra.4138s0040, Cagra.4153s0014, Cagra.4153s0016,
Cagra.4190s0005, Cagra.4190s0020, Cagra.4205s0003, Cagra.4205s0004, Cagra.4205s0009, Cagra.4205s0010, Cagra.4205s0016, Cagra.4235s0006, Cagra.4237s0006, Cagra.4237s0016, Cagra.4237s0017, Cagra.4239s0001, Cagra.4239s0008, Cagra.4239s0011, Cagra.4243s0009, Cagra.4243s0012, Cagra.4243s0024, Cagra.4247s0005, Cagra.4247s0012, Cagra.4247s0017, Cagra.4247s0018, Cagra.4247s0023, Cagra.4268s0001, Cagra.4268s0012, Cagra.4290s0006,
Cagra.4290s0018, Cagra.4290s0021, Cagra.4290s0022, Cagra.4298s0001, Cagra.4306s0007, Cagra.4306s0011, Cagra.4306s0015, Cagra.4306s0020, Cagra.4327s0002, Cagra.4327s0011, Cagra.4343s0001, Cagra.4348s0008, Cagra.4348s0009, Cagra.4348s0015, Cagra.4354s0011, Cagra.4395s0009, Cagra.4395s0018, Cagra.4395s0022, Cagra.4395s0023, Cagra.4395s0029, Cagra.4395s0030, Cagra.4395s0033, Cagra.4395s0045, Cagra.4395s0049, Cagra.4395s0053,
Cagra.4395s0064, Cagra.4395s0112, Cagra.4395s0119, Cagra.4395s0120, Cagra.4395s0137, Cagra.4395s0141, Cagra.4395s0153, Cagra.4395s0155, Cagra.4395s0157, Cagra.4395s0158, Cagra.4395s0165, Cagra.4395s0169, Cagra.4395s0173, Cagra.4395s0176, Cagra.4395s0177, Cagra.4395s0178, Cagra.4395s0191, Cagra.4395s0205, Cagra.4395s0212, Cagra.4395s0218, Cagra.4396s0040, Cagra.4396s0041, Cagra.4396s0062, Cagra.4396s0064, Cagra.4396s0066,
Cagra.4396s0069, Cagra.4396s0070, Cagra.4399s0021, Cagra.4408s0003, Cagra.4456s0013, Cagra.4456s0016, Cagra.4497s0008, Cagra.4497s0017, Cagra.4553s0018, Cagra.4553s0025, Cagra.4586s0002, Cagra.4586s0003, Cagra.4648s0002, Cagra.4686s0009, Cagra.4686s0016, Cagra.4694s0013, Cagra.4701s0005, Cagra.4701s0010, Cagra.4701s0011, Cagra.4715s0007, Cagra.4734s0004, Cagra.4734s0005, Cagra.4734s0006, Cagra.4739s0010, Cagra.4739s0015,
Cagra.4845s0002, Cagra.4845s0007, Cagra.4849s0003, Cagra.4909s0004, Cagra.4909s0011, Cagra.4909s0012, Cagra.4909s0013, Cagra.4909s0023, Cagra.4909s0029, Cagra.4909s0053, Cagra.4923s0002, Cagra.4960s0003, Cagra.4961s0003, Cagra.4961s0010, Cagra.5013s0008, Cagra.5013s0009, Cagra.5018s0002, Cagra.5058s0001, Cagra.5059s0007, Cagra.5070s0009, Cagra.5070s0013, Cagra.5118s0004, Cagra.5118s0006, Cagra.5118s0008, Cagra.5118s0023,
Cagra.5118s0026, Cagra.5118s0038, Cagra.5120s0001, Cagra.5120s0013, Cagra.5120s0015, Cagra.5131s0009, Cagra.5131s0012, Cagra.5133s0002, Cagra.5133s0005, Cagra.5146s0003, Cagra.5163s0006, Cagra.5163s0008, Cagra.5163s0010, Cagra.5163s0011, Cagra.5198s0007, Cagra.5249s0001, Cagra.5249s0003, Cagra.5249s0004, Cagra.5249s0025, Cagra.5323s0002, Cagra.5323s0009, Cagra.5392s0004, Cagra.5414s0002, Cagra.5414s0010, Cagra.5414s0036,
Cagra.5416s0008, Cagra.5447s0007, Cagra.5494s0009, Cagra.5497s0012, Cagra.5497s0020, Cagra.5525s0001, Cagra.5575s0004, Cagra.5588s0006, Cagra.5627s0006, Cagra.5641s0006, Cagra.5641s0027, Cagra.5641s0036, Cagra.5641s0037, Cagra.5641s0040, Cagra.5641s0041, Cagra.5647s0005, Cagra.5647s0018, Cagra.5647s0019, Cagra.5647s0024, Cagra.5647s0036, Cagra.5650s0014, Cagra.5679s0002, Cagra.5742s0007, Cagra.5742s0008, Cagra.5742s0009,
Cagra.5742s0013, Cagra.5742s0016, Cagra.5770s0008, Cagra.5864s0001, Cagra.5905s0010, Cagra.5954s0004, Cagra.5954s0005, Cagra.5954s0011, Cagra.5961s0003, Cagra.5961s0007, Cagra.6011s0011, Cagra.6011s0013, Cagra.6034s0004, Cagra.6049s0003, Cagra.6066s0002, Cagra.6122s0003, Cagra.6133s0010, Cagra.6133s0025, Cagra.6133s0026, Cagra.6133s0029, Cagra.6133s0035, Cagra.6152s0001, Cagra.6152s0003, Cagra.6160s0007, Cagra.6160s0009,
Cagra.6160s0012, Cagra.6160s0021, Cagra.6160s0025, Cagra.6160s0026, Cagra.6160s0028, Cagra.6160s0029, Cagra.6170s0013, Cagra.6170s0015, Cagra.6197s0008, Cagra.6197s0011, Cagra.6207s0002, Cagra.6254s0006, Cagra.6254s0008, Cagra.6254s0009, Cagra.6254s0017, Cagra.6254s0022, Cagra.6254s0032, Cagra.6296s0002, Cagra.6307s0006, Cagra.6333s0005, Cagra.6414s0003, Cagra.6420s0006, Cagra.6571s0008, Cagra.6594s0009, Cagra.6594s0010,
Cagra.6594s0016, Cagra.6594s0020, Cagra.6594s0027, Cagra.6617s0003, Cagra.6617s0004, Cagra.6617s0010, Cagra.6617s0011, Cagra.6622s0003, Cagra.6624s0003, Cagra.6624s0004, Cagra.6624s0007, Cagra.6624s0036, Cagra.6624s0041, Cagra.6657s0002, Cagra.6664s0001, Cagra.6677s0007, Cagra.6704s0003, Cagra.6704s0005, Cagra.6745s0010, Cagra.6745s0011, Cagra.6757s0004, Cagra.6757s0007, Cagra.6767s0001, Cagra.6777s0007, Cagra.6777s0010,
Cagra.6777s0022, Cagra.6788s0005, Cagra.6788s0006, Cagra.6845s0014, Cagra.6845s0033, Cagra.6845s0034, Cagra.6845s0044, Cagra.6845s0047, Cagra.6845s0049, Cagra.6845s0056, Cagra.6845s0066, Cagra.6845s0076, Cagra.6891s0002, Cagra.6891s0003, Cagra.6942s0014, Cagra.6942s0015, Cagra.6942s0016, Cagra.6942s0025, Cagra.6942s0038, Cagra.6942s0041, Cagra.6943s0011, Cagra.6943s0012, Cagra.6946s0002, Cagra.6952s0004, Cagra.6952s0013,
Cagra.7042s0001, Cagra.7053s0002, Cagra.7053s0004, Cagra.7053s0005, Cagra.7053s0009, Cagra.7053s0019, Cagra.7094s0011, Cagra.7094s0020, Cagra.7167s0002, Cagra.7167s0003, Cagra.7167s0010, Cagra.7234s0003, Cagra.7234s0004, Cagra.7242s0001, Cagra.7242s0002, Cagra.7250s0004, Cagra.7254s0019, Cagra.7286s0001, Cagra.7286s0011, Cagra.7286s0012, Cagra.7352s0012, Cagra.7354s0004, Cagra.7354s0006, Cagra.7355s0001, Cagra.7355s0004,
Cagra.7365s0002, Cagra.7393s0005, Cagra.7393s0008, Cagra.7410s0002, Cagra.7458s0002, Cagra.7458s0006, Cagra.7458s0007, Cagra.7526s0001, Cagra.7526s0022, Cagra.7529s0001, Cagra.7529s0002, Cagra.7597s0002, Cagra.7654s0004, Cagra.7654s0007, Cagra.7662s0001, Cagra.7865s0022, Cagra.7865s0023, Cagra.7942s0001, Cagra.7974s0014, Cagra.7993s0008, Cagra.8004s0002, Cagra.8005s0006, Cagra.8005s0007, Cagra.8005s0015, Cagra.8005s0018,
Cagra.8005s0026, Cagra.8130s0002, Cagra.8193s0003, Cagra.8287s0009, Cagra.8367s0005, Cagra.8551s0004, Cagra.8559s0001, Cagra.8632s0004, Cagra.8641s0007, Cagra.8694s0002, Cagra.8694s0003, Cagra.8874s0001, Cagra.8874s0005, Cagra.8874s0006, Cagra.8874s0009, Cagra.8996s0016, Cagra.9017s0001, Cagra.9017s0010, Cagra.9070s0003, Cagra.9217s0032, Cagra.9217s0033, Cagra.9217s0035, Cagra.9490s0011, Cagra.9490s0012, Cagra.9536s0008,
Cagra.9536s0015, Cagra.9536s0020, Cagra.9553s0006, Cagra.9568s0011, Cagra.9598s0001, Cagra.9616s0003, Cagra.9616s0004, Cagra.9757s0010, Cagra.9785s0002, Cagra.9801s0001, Cagra.9801s0017, Cagra.9801s0018, Cagra.9908s0003
